Secondary metabolism > phenolics > flavonoid biosynthesis > flavanones > chalcone isomerase
Physcomitrium patens, MapMan bin assignment (PLAZA 5.0)

Identifier: 9.2.2.3.1
Parent bin: Secondary metabolism > phenolics > flavonoid biosynthesis > flavanones

Genes assigned to this bin (2):
- LOC112281648 (chalcone isomerase-like protein 2)
- LOC112277939 (chalcone isomerase-like protein 2)
